MapMan bin: Lipid metabolism > phytosterol biosynthesis > phytosterol esterification > acyl-CoA:cholesterol acyltransferase
Species: Calamus simplicifolius
Database: MapMan bin assignment (PLAZA 5.0)
Identifier: 5.5.4.2
Parent bin: Lipid metabolism > phytosterol biosynthesis > phytosterol esterification

Genes assigned to this bin (6):
CALSI_Maker00007925, CALSI_Maker00007926, CALSI_Maker00007930, CALSI_Maker00007934, CALSI_Maker00007940, CALSI_Maker00007932
